A KEGG organism pathway
Organism: Mycolicibacterium goodii (Prokaryotes > Bacteria > Actinomycetota > Mycolicibacterium)
Projected from a reference pathway through KEGG orthologs, so not all of it need apply to this organism.

## Reaction sequence 1 (genes listed for only part of it)
(1) GTP => Formamidopyrimidine nucleoside triphosphate. GTP + H2O <=> Formamidopyrimidine nucleoside triphosphate (R00428, EC 3.5.4.16). Catalysed by GTP cyclohydrolase IA: AFA91_10255.
(2) Formamidopyrimidine nucleoside triphosphate => 2,5-Diaminopyrimidine nucleoside triphosphate. Formamidopyrimidine nucleoside triphosphate + H2O <=> 2,5-Diaminopyrimidine nucleoside triphosphate + Formate (R05046, EC 3.5.4.16). Catalysed by GTP cyclohydrolase IA: AFA91_10255.
(3) 2,5-Diaminopyrimidine nucleoside triphosphate <=> 2,5-Diamino-6-(5'-triphosphoryl-3',4'-trihydroxy-2'-oxopentyl)-amino-4-oxopyrimidine (R05048, EC 3.5.4.16). Catalysed by GTP cyclohydrolase IA: AFA91_10255.
(4) 2,5-Diamino-6-(5'-triphosphoryl-3',4'-trihydroxy-2'-oxopentyl)-amino-4-oxopyrimidine => 7,8-Dihydroneopterin 3'-triphosphate. 7,8-Dihydroneopterin 3'-triphosphate + H2O <=> 2,5-Diamino-6-(5'-triphosphoryl-3',4'-trihydroxy-2'-oxopentyl)-amino-4-oxopyrimidine (R04639, EC 3.5.4.16). Catalysed by GTP cyclohydrolase IA: AFA91_10255.
(5) 7,8-Dihydroneopterin 3'-triphosphate => Dihydroneopterin phosphate. Reaction R04638. No gene is listed for this step.
(6) Dihydroneopterin phosphate => 7,8-Dihydroneopterin. Reaction R04621. No gene is listed for this step.
Alternative to steps 5-6: 7,8-Dihydroneopterin 3'-triphosphate => 7,8-Dihydroneopterin. 7,8-Dihydroneopterin 3'-triphosphate + 3 H2O <=> 7,8-Dihydroneopterin + 3 Orthophosphate (R04620, EC 3.1.3.1). Catalysed by alkaline phosphatase: AFA91_28070; alkaline phosphatase D: AFA91_13140.
(7) 7,8-Dihydroneopterin => 6-(Hydroxymethyl)-7,8-dihydropterin. 7,8-Dihydroneopterin <=> Glycolaldehyde + 6-(Hydroxymethyl)-7,8-dihydropterin (R03504, EC 4.1.2.25). Catalysed by 7,8-dihydroneopterin aldolase/epimerase/oxygenase: AFA91_10265.
(8) 6-(Hydroxymethyl)-7,8-dihydropterin => 6-Hydroxymethyl-7,8-dihydropterin diphosphate. ATP + 6-(Hydroxymethyl)-7,8-dihydropterin <=> AMP + 6-Hydroxymethyl-7,8-dihydropterin diphosphate (R03503, EC 2.7.6.3). Catalysed by 2-amino-4-hydroxy-6-hydroxymethyldihydropteridine diphosphokinase: AFA91_10270.
(9) From the product of step 7: 6-(Hydroxymethyl)-7,8-dihydropterin => Dihydropteroate. 6-(Hydroxymethyl)-7,8-dihydropterin + 4-Aminobenzoate <=> Dihydropteroate + H2O (R03066, EC 2.5.1.15). Catalysed by dihydropteroate synthase: AFA91_10260.
(10) From the product of step 8: 6-Hydroxymethyl-7,8-dihydropterin diphosphate => Dihydropteroate. 6-Hydroxymethyl-7,8-dihydropterin diphosphate + 4-Aminobenzoate <=> Diphosphate + Dihydropteroate (R03067, EC 2.5.1.15). Catalysed by dihydropteroate synthase: AFA91_10260.
(11) Dihydropteroate => Dihydrofolate. ATP + Dihydropteroate + L-Glutamate <=> ADP + Orthophosphate + Dihydrofolate (R02237, EC 6.3.2.12, 6.3.2.17). Catalysed by dihydrofolate synthase / folylpolyglutamate synthase: AFA91_17400.
(12) Dihydrofolate <=> Tetrahydrofolate. Tetrahydrofolate + NAD+ <=> Dihydrofolate + NADH + H+ (R00936, EC 1.5.1.3). Catalysed by dihydrofolate reductase: AFA91_26165. Alternatively: Tetrahydrofolate + NADP+ <=> Dihydrofolate + NADPH + H+ (R00939, EC 1.5.1.3). Catalysed by dihydrofolate reductase: AFA91_26165.

## Reaction sequence 2 (genes listed for only part of it)
(1) GTP => (8S)-3',8-Cyclo-7,8-dihydroguanosine 5'-triphosphate. GTP + S-Adenosyl-L-methionine + Reduced acceptor <=> (8S)-3',8-Cyclo-7,8-dihydroguanosine 5'-triphosphate + 5'-Deoxyadenosine + L-Methionine + Acceptor (R09394, EC 4.1.99.22). Catalysed by GTP 3',8-cyclase: AFA91_12195.
(2) (8S)-3',8-Cyclo-7,8-dihydroguanosine 5'-triphosphate => Precursor Z. (8S)-3',8-Cyclo-7,8-dihydroguanosine 5'-triphosphate + H2O <=> Precursor Z + Diphosphate (R11372, EC 4.6.1.17). Catalysed by cyclic pyranopterin monophosphate synthase: AFA91_12165.
(3) Precursor Z => Molybdopterin. Precursor Z + 2 Thiocarboxy-[sulfur-carrier protein] <=> Molybdopterin + 2 Sulfur-carrier protein (R09395, EC 2.8.1.12). Catalysed by molybdopterin synthase catalytic subunit: AFA91_12175.
(4) Molybdopterin => Adenylated molybdopterin. Reaction R09726. No gene is listed for this step.
(5) Adenylated molybdopterin => Molybdoenzyme molybdenum cofactor. Adenylated molybdopterin + Molybdate <=> Molybdoenzyme molybdenum cofactor + AMP + H2O (R09735, EC 2.10.1.1). Catalysed by molybdopterin molybdotransferase: AFA91_00995, AFA91_13370.

## Further reactions
GTP => 2,5-Diamino-6-(5-phospho-D-ribosylamino)pyrimidin-4(3H)-one. GTP + 4 H2O <=> Formate + 2,5-Diamino-6-(5-phospho-D-ribosylamino)pyrimidin-4(3H)-one + 2 Orthophosphate (R00425, EC 3.5.4.25). Catalysed by 3,4-dihydroxy 2-butanone 4-phosphate synthase / GTP cyclohydrolase II: AFA91_09770, AFA91_18370, AFA91_24425.
7,8-Dihydroneopterin => 7,8-Dihydroxanthopterin. 7,8-Dihydroneopterin + Oxygen <=> 7,8-Dihydroxanthopterin + Formate + Glycolaldehyde (R11037, EC 1.13.11.81). Catalysed by 7,8-dihydroneopterin aldolase/epimerase/oxygenase: AFA91_10265.
7,8-Dihydroneopterin <=> 7,8-Dihydromonapterin (R11073, EC 5.1.99.8). Catalysed by 7,8-dihydroneopterin aldolase/epimerase/oxygenase: AFA91_10265.
Dihydrofolate <=> Folate. Dihydrofolate + NAD+ <=> Folate + NADH + H+ (R02235, EC 1.5.1.3). Catalysed by dihydrofolate reductase: AFA91_26165.
Folate => Tetrahydrofolate. Tetrahydrofolate + 2 NAD+ <=> Folate + 2 NADH + 2 H+ (R00937, EC 1.5.1.3). Catalysed by dihydrofolate reductase: AFA91_26165.
Tetrahydrofolate <=> THF-L-glutamate. ATP + Tetrahydrofolate + L-Glutamate <=> ADP + Orthophosphate + THF-L-glutamate (R00942, EC 6.3.2.17). Catalysed by dihydrofolate synthase / folylpolyglutamate synthase: AFA91_17400.
Folate => Tetrahydrofolate. Tetrahydrofolate + 2 NADP+ <=> Folate + 2 NADPH + 2 H+ (R00940, EC 1.5.1.3). Catalysed by dihydrofolate reductase: AFA91_26165.
Dihydrofolate <=> Folate. Dihydrofolate + NADP+ <=> Folate + NADPH + H+ (R02236, EC 1.5.1.3). Catalysed by dihydrofolate reductase: AFA91_26165.
4a-Hydroxytetrahydrobiopterin => Dihydrobiopterin. 4a-Hydroxytetrahydrobiopterin <=> Dihydrobiopterin + H2O (R04734, EC 4.2.1.96). Catalysed by 4a-hydroxytetrahydrobiopterin dehydratase: AFA91_26410.
7,8-Dihydrobiopterin => Tetrahydrobiopterin. Tetrahydrobiopterin + NADP+ <=> 7,8-Dihydrobiopterin + NADPH + H+ (R11765, EC 1.5.1.3). Catalysed by dihydrofolate reductase: AFA91_26165.
Molybdoenzyme molybdenum cofactor => Guanylyl molybdenum cofactor. Molybdoenzyme molybdenum cofactor + GTP <=> Guanylyl molybdenum cofactor + Diphosphate (R11581, EC 2.7.7.77). Catalysed by molybdenum cofactor guanylyltransferase: AFA91_17335.
Chorismate => 4-Amino-4-deoxychorismate. Chorismate + L-Glutamine <=> 4-Amino-4-deoxychorismate + L-Glutamate (R01716, EC 2.6.1.85). Catalysed by para-aminobenzoate synthetase component II: AFA91_07025; para-aminobenzoate synthetase component I: AFA91_13480.
4-Amino-4-deoxychorismate => 4-Aminobenzoate. 4-Amino-4-deoxychorismate <=> 4-Aminobenzoate + Pyruvate (R05553, EC 4.1.3.38). Catalysed by 4-amino-4-deoxychorismate lyase: AFA91_11665.
THF-polyglutamate <=> THF-polyglutamate. ATP + THF-polyglutamate(n) + L-Glutamate <=> ADP + Orthophosphate + THF-polyglutamate(n+1) (R04241, EC 6.3.2.17). Catalysed by dihydrofolate synthase / folylpolyglutamate synthase: AFA91_17400.

## Compounds on the reference map, across all species
GTP; Tetrahydrofolate; 5-Phospho-alpha-D-ribose 1-diphosphate; 4-Hydroxybenzoate; Chorismate; Glycolaldehyde; Dihydrobiopterin; Tetrahydrobiopterin; Dihydrofolate; Folate; 4-Aminobenzoate; Sepiapterin; Dihydropteroate; 5,6,7,8-Tetrahydromethanopterin; 6-(Hydroxymethyl)-7,8-dihydropterin; 2,5-Diamino-6-(5-phospho-D-ribosylamino)pyrimidin-4(3H)-one; Pyrimidodiazepine; 7,8-Dihydrobiopterin; THF-polyglutamate; 6-Pyruvoyltetrahydropterin; 6-Lactoyl-5,6,7,8-tetrahydropterin; 6-Hydroxymethyl-7,8-dihydropterin diphosphate; 7,8-Dihydroneopterin; 7,8-Dihydroneopterin 3'-triphosphate; Formamidopyrimidine nucleoside triphosphate; 2,5-Diaminopyrimidine nucleoside triphosphate; Molybdopterin; Dihydroneopterin phosphate; Neopterin; 7,8-Dihydromethanopterin; 2,5-Diamino-6-(5'-triphosphoryl-3',4'-trihydroxy-2'-oxopentyl)-amino-4-oxopyrimidine; Biopterin; THF-L-glutamate; 4-Amino-4-deoxychorismate; 4a-Hydroxytetrahydrobiopterin; 7-Cyano-7-carbaguanine; 7-Aminomethyl-7-carbaguanine; Molybdoenzyme molybdenum cofactor; Precursor Z; Tetrahydrosarcinapterin; Adenylated molybdopterin; Guanylyl molybdenum cofactor; 6-Carboxy-5,6,7,8-tetrahydropterin; 7-Carboxy-7-carbaguanine; L-threo-Tetrahydrobiopterin; 4-(beta-D-Ribofuranosyl)aniline 5'-phosphate; N-[(7,8-Dihydropterin-6-yl)methyl]-4-(beta-D-ribofuranosyl)aniline 5'-phosphate; 7,8-Dihydroneopterin 2'-phosphate; 7,8-Dihydroneopterin 2',3'-cyclic phosphate; 5,6,7,8-Tetrahydromonapterin; 7,8-Dihydromonapterin; 7,8-Dihydroxanthopterin; 7,8-Dihydromonapterin 3'-triphosphate; 4-(beta-D-Ribofuranosyl)phenol 5'-phosphate; (8S)-3',8-Cyclo-7,8-dihydroguanosine 5'-triphosphate; Cytidylyl molybdenum cofactor; Thio-molybdenum cofactor; 6-(1'-Hydroxy-2'-oxopropyl)-tetrahydropterin

This pathway is Folate biosynthesis - Mycolicibacterium goodii.
KEGG pathway mgo00790
Class: Metabolism > Metabolism of cofactors and vitamins

## Modules complete in this genome
Tetrahydrofolate biosynthesis, GTP => THF (M00126)

## Related pathways
Purine metabolism; Benzoate degradation; Phenylalanine, tyrosine and tryptophan biosynthesis; One carbon pool by folate; Methane metabolism
